L-threonine biosynthesis in Mucilaginibacter gracilis

Class: Amino-acid biosynthesis. Proteins placed by automatic annotation (unreviewed entries).

Sub-pathway: L-threonine from L-aspartate
Step 1 of 5: aspartate kinase (EC 2.7.2.4). Genes: BDD43_4029 (A0A495J4A5), BDD43_5812 (A0A495JA13)
  L-aspartate + ATP = 4-phospho-L-aspartate + ADP [RHEA:23776]
Step 1 of 5: aspartate kinase (EC 2.7.2.4); homoserine dehydrogenase (EC 1.1.1.3). Genes: BDD43_1685 (A0A495IZL4)
  L-aspartate + ATP = 4-phospho-L-aspartate + ADP [RHEA:23776]
  L-homoserine + NAD(+) = L-aspartate 4-semialdehyde + NADH + H(+) [RHEA:15757]
  L-homoserine + NADP(+) = L-aspartate 4-semialdehyde + NADPH + H(+) [RHEA:15761]
Step 2 of 5: aspartate-semialdehyde dehydrogenase (EC 1.2.1.11). Genes: asd (BDD43_2659, A0A495J0G5)
  L-aspartate 4-semialdehyde + phosphate + NADP(+) = 4-phospho-L-aspartate + NADPH + H(+) [RHEA:24284]
Step 3 of 5: homoserine dehydrogenase (EC 1.1.1.3). Genes: BDD43_3461 (A0A495J2U5)
  L-homoserine + NADP(+) = L-aspartate 4-semialdehyde + NADPH + H(+) [RHEA:15761]
Step 4 of 5: homoserine kinase (EC 2.7.1.39). Genes: thrB (BDD43_1686, A0A495J0B5)
  L-homoserine + ATP = O-phospho-L-homoserine + ADP + H(+) [RHEA:13985]
Step 5 of 5: threonine synthase (EC 4.2.3.1). Genes: BDD43_0526 (A0A495IX29), BDD43_1687 (A0A495IXW9)
  O-phospho-L-homoserine + H2O = L-threonine + phosphate [RHEA:10840]
